D-glucarate degradation in Palleronia abyssalis

Class: Carbohydrate acid metabolism. Proteins placed by automatic annotation (unreviewed entries).

Sub-pathway: 2,5-dioxopentanoate from D-glucarate
Step 2 of 2: 5-dehydro-4-deoxyglucarate dehydratase (EC 4.2.1.41). Genes: PAA8504_01898 (A0A2R8BVC7)
  5-dehydro-4-deoxy-D-glucarate + H(+) = 2,5-dioxopentanoate + CO2 + H2O [RHEA:24608]
